MapMan bin: Lipid metabolism > lipid degradation > sphingolipid degradation > ceramidase activities > alkaline ceramidase (TOD1)
Species: Secale cereale
Database: MapMan bin assignment (PLAZA 5.0)
Identifier: 5.7.5.2.3
Parent bin: Lipid metabolism > lipid degradation > sphingolipid degradation > ceramidase activities

Genes assigned to this bin (1):
- GWHGASIY014199
